Organism: Digitaria exilis
Source: MapMan bin assignment (PLAZA 5.0)

Genes assigned to this bin (9):
Dexi6A01G0021700, Dexi5B01G0028660, Dexi2A01G0035090, Dexi1B01G0023670, Dexi6B01G0020750, Dexi1B01G0019360, Dexi1A01G0020710, Dexi5A01G0028430, Dexi2B01G0033830

MapMan bin: Chromatin organisation > post-translational histone modification > histone lysine methylation > class-V histone methyltransferase (Suvar)
Identifier: 12.3.3.6
Parent bin: Chromatin organisation > post-translational histone modification > histone lysine methylation
